L-proline biosynthesis in Streptosporangium album

Class: Amino-acid biosynthesis. Proteins placed by automatic annotation (unreviewed entries).

Sub-pathway: L-glutamate 5-semialdehyde from L-glutamate
Step 1 of 2: glutamate 5-kinase (EC 2.7.2.11). Genes: proB (FHR32_000685, A0A7W7RQL2)
  L-glutamate + ATP = L-glutamyl 5-phosphate + ADP [RHEA:14877]
Step 2 of 2: glutamate-5-semialdehyde dehydrogenase (EC 1.2.1.41). Genes: proA (FHR32_000684, A0A7W7RQL3)
  L-glutamate 5-semialdehyde + phosphate + NADP(+) = L-glutamyl 5-phosphate + NADPH + H(+) [RHEA:19541]

Sub-pathway: L-proline from L-glutamate 5-semialdehyde
Step 1 of 1: pyrroline-5-carboxylate reductase (EC 1.5.1.2). Genes: proC (FHR32_003245, A0A7W7WAA0)
  L-proline + NAD(+) = (S)-1-pyrroline-5-carboxylate + NADH + 2 H(+) [RHEA:14105]
  L-proline + NADP(+) = (S)-1-pyrroline-5-carboxylate + NADPH + 2 H(+) [RHEA:14109]

Not placed at a step:
Other members. Genes: FHR32_005252 (A0A7W7WC17)
